A KEGG organism pathway
Organism: Rhodococcus triatomae (Prokaryotes > Bacteria > Actinomycetota > Rhodococcus)
Genes are placed on KEGG's reference pathway by orthology. The organism may not use every step.

Reactions
- N-Acylsphingosine => Sphingosine. N-Acylsphingosine + H2O <=> Fatty acid + Sphingosine (R01494, EC 3.5.1.23). Catalysed by neutral ceramidase: G4H71_07375.
- Sphingosine 1-phosphate => Ethanolamine phosphate. Sphingosine 1-phosphate <=> Ethanolamine phosphate + Hexadecenal (R06516, EC 4.1.2.27). Catalysed by sphinganine-1-phosphate aldolase: G4H71_00635.
- Dihydroceramide => Sphinganine. Dihydroceramide + H2O <=> Fatty acid + Sphinganine (R06518, EC 3.5.1.23). Catalysed by neutral ceramidase: G4H71_07375.
- Sphinganine 1-phosphate => Ethanolamine phosphate. Sphinganine 1-phosphate <=> Ethanolamine phosphate + Hexadecanal (R02464, EC 4.1.2.27). Catalysed by sphinganine-1-phosphate aldolase: G4H71_00635.
- Phytoceramide => Phytosphingosine. Phytoceramide + H2O <=> Fatty acid + Phytosphingosine (R06528, EC 3.5.1.23). Catalysed by neutral ceramidase: G4H71_07375.

Compounds on the reference map, across all species
L-Serine; Palmitoyl-CoA; N-Acylsphingosine; Sphingosine; Ethanolamine phosphate; Sphingomyelin; Sphinganine; Sphinganine 1-phosphate; Glucosylceramide; Lactosylceramide; Psychosine; Galactosylceramide; 3-Dehydrosphinganine; Ceramide 1-phosphate; D-Glucosylsphingosine; Globoside; Lactosylceramide sulfate; Sphingosyl-phosphocholine; GM3; alpha-D-Galactosyl-(1->4)-beta-D-galactosyl-(1->4)-beta-D-glucosyl-(1<->1)-ceramide; N-Acetyl-D-galactosaminyl-(N-acetylneuraminyl)-D-galactosyl-D-glucosylceramide; D-Galactosyl-N-acetyl-D-galactosaminyl-(N-acetylneuraminyl)-D-galactosyl-D-glucosylceramide; Ceramide 2-aminoethylphosphonate; Ceramide phosphoethanolamine; Sphingosine 1-phosphate; Sulfatide; Digalactosylceramide; Digalactosylceramide sulfate; GM4; GA2; GA1; Dihydroceramide; Phytosphingosine; Phytoceramide; Gangliotriaosylceramide-II3 sulfate

This pathway is Sphingolipid metabolism - Rhodococcus triatomae.
KEGG pathway rtm00600
Class: Metabolism > Lipid metabolism

Related pathways
- Glycine, serine and threonine metabolism
